One subsystem of 2583452.3 (emmamglass/ProbioticsAndWomensHealth), a genome-scale metabolic model of Amedibacterium intestinale: 3 reactions and 4 genes.
The model file names no subsystems; reactions are grouped by the subsystem or pathway that their identifiers have in BiGG, VMH, KEGG or MetaCyc, so a group may be only a fragment of its pathway.
Identifiers like aarg:Aargi30884_18040 are KEGG genes, often of other species, which seem to stand in for this genome's matching genes.

1. Glutamate Racemase, EC 5.1.1.3
   L-Glutamate ⇌ D-Glutamate  (cytosol)
   Genes: aarg:Aargi30884_18040

2. UDP-N-acetylmuramoyl-L-alanine:D-glutamate ligase(ADP-forming), EC 6.3.2.9
   UDP-N-acetylmuramoyl-L-alanine + D-Glutamate + ATP → UDP-N-acetylmuramoyl-L-alanyl-D-glutamate + ADP + Phosphate + H+  (cytosol)
   Genes: absi:A9CBEGH2_02710

3. UDP-N-acetylmuramate:L-alanine ligase (ADP-forming), EC 6.3.2.8
   ATP + L-Alanine + UDP-MurNAc → ADP + Phosphate + H+ + UDP-N-acetylmuramoyl-L-alanine  (cytosol)
   Genes: aarg:Aargi30884_06510 or metz:METMT2_0819

Subsystem: D-Glutamine and D-glutamate metabolism